Organism: Punica granatum
Source: MapMan bin assignment (PLAZA 5.0)

Genes assigned to this bin (2):
- PGR111G0112
- PGR111G0089

MapMan bin: Protein biosynthesis > organelle machinery > plastidial ribosome > small ribosomal subunit proteome > component psRPS7
Identifier: 17.7.2.2.7
Parent bin: Protein biosynthesis > organelle machinery > plastidial ribosome > small ribosomal subunit proteome
